Gluconeogenesis in Thiocapsa rosea

Class: Carbohydrate biosynthesis. Proteins placed by automatic annotation (unreviewed entries).

Member: phosphoenolpyruvate carboxykinase (GTP) (EC 4.1.1.32). Genes: pckG (BDD21_0060, A0A495V2I2)
  oxaloacetate + GTP = phosphoenolpyruvate + GDP + CO2 [RHEA:10388]
Member: pyruvate, water dikinase (EC 2.7.9.2). Genes: BDD21_0058 (A0A495V2G9)
  pyruvate + ATP + H2O = phosphoenolpyruvate + AMP + phosphate + 2 H(+) [RHEA:11364]
Member: glucose-6-phosphate isomerase (EC 5.3.1.9). Genes: pgi (BDD21_4451, A0A495VDP1), pgi (BDD21_4894, A0A495VFW1)
  alpha-D-glucose 6-phosphate = beta-D-fructose 6-phosphate [RHEA:11816]
Member: triose-phosphate isomerase (EC 5.3.1.1). Genes: tpiA (BDD21_0007, A0A495V225)
  D-glyceraldehyde 3-phosphate = dihydroxyacetone phosphate [RHEA:18585]
